Clusters of the STRING functional association network
Organism: Vibrio alginolyticus
Each line gives the genes, then the name.

cheW, ANP65344.1, cheB1, ANP65347.1, ANP65348.1, ANP65349.1 -> CheW-like domain, and Demethylation
ANP63744.1, ANP65368.1, senX3, ntrC_2, ANP66283.1, ntrC, ntrB, ANP67710.1 -> Nitrogen fixation, and Sigma-54 interaction domain, conserved site
ANP63604.1, ANP63605.1, arcB, arcA_1, phoB_1, phoR, ANP64110.1, ANP64111.1, ANP64214.1, ANP64244.1, ANP66450.1, ANP66456.1, ANP64592.1, ANP64731.1, ANP64736.1, ANP64794.1, ANP65049.1, sirA, ANP65240.1, luxO_3, rssB, ANP65460.1, ANP65674.1, ANP65758.1, phoP_1, cpxA, narL_1, ANP66065.1, ANP66275.1, ompR, envZ, yycF_3, ANP66535.1, ANP66565.1, ANP66566.1, rstB_2, rstA_2, ANP66803.1, ANP66804.1, ANP66813.1, luxP, luxQ_8, ANP66965.1, ANP67003.1, ANP67028.1, cqsA, ANP67031.1, ANP67197.1, ANP67292.1, ANP67293.1, ANP67432.1, ANP67616.1, ANP68099.1, ANP67843.1, ANP67844.1, ANP67845.1, ANP67883.1, ANP67885.1, ANP67886.1, ANP67912.1 -> Phosphorelay signal transduction system
ANP63604.1, ANP63605.1, arcB, arcA_1, phoB_1, phoR, ANP64214.1, ANP64244.1, ANP66450.1, ANP66456.1, ANP64592.1, ANP64731.1, ANP64736.1, ANP64794.1, ANP65049.1, sirA, ANP65240.1, luxO_3, rssB, ANP65460.1, ANP65674.1, ANP65758.1, phoP_1, cpxA, narL_1, ANP66065.1, ANP66275.1, ompR, envZ, yycF_3, ANP66535.1, rstB_2, rstA_2, ANP66803.1, ANP66804.1, ANP66813.1, luxP, luxQ_8, ANP66965.1, ANP67003.1, ANP67028.1, cqsA, ANP67031.1, ANP67197.1, ANP67292.1, ANP67293.1, ANP67432.1, ANP67616.1, ANP68099.1, ANP67843.1, ANP67844.1, ANP67845.1, ANP67883.1, ANP67912.1 -> cheY-homologous receiver domain, and Phosphorelay sensor kinase activity
ANP63604.1, ANP63605.1, arcB, arcA_1, phoB_1, phoR, ANP64214.1, ANP64244.1, ANP66450.1, ANP66456.1, ANP64592.1, ANP64736.1, ANP64794.1, ANP65049.1, sirA, rssB, ANP65460.1, ANP65674.1, ANP65758.1, phoP_1, cpxA, narL_1, ANP66065.1, ANP66275.1, ompR, envZ, yycF_3, ANP66535.1, rstB_2, rstA_2, ANP66803.1, ANP66804.1, ANP66813.1, luxP, luxQ_8, ANP66965.1, ANP67003.1, ANP67031.1, ANP67197.1, ANP67292.1, ANP67293.1, ANP67432.1, ANP67616.1, ANP68099.1, ANP67883.1, ANP67912.1 -> Signal transduction response regulator, receiver domain, and Phosphorelay sensor kinase activity
arcB, ANP64214.1, ANP64244.1, ANP66450.1, ANP66456.1, ANP64592.1, ANP64736.1, ANP64794.1, ANP65049.1, sirA, ANP65460.1, ANP65674.1, ANP65758.1, narL_1, ANP66065.1, ANP66275.1, ANP66813.1, luxP, luxQ_8, ANP66965.1, ANP67003.1, ANP67031.1, ANP67197.1, ANP67292.1, ANP67293.1, ANP67432.1, ANP67883.1, ANP67912.1 -> Phosphoprotein phosphatase activity, and Transcription regulator LuxR, C-terminal
arcB, ANP64214.1, ANP64244.1, ANP66450.1, ANP66456.1, ANP64592.1, ANP64794.1, ANP65049.1, sirA, ANP65460.1, ANP65674.1, ANP65758.1, ANP66813.1, luxP, luxQ_8, ANP66965.1, ANP67003.1, ANP67031.1, ANP67197.1, ANP67432.1, ANP67883.1, ANP67912.1 -> Phosphoprotein phosphatase activity, and Periplasmic binding protein
arcB, ANP64214.1, ANP64244.1, ANP66450.1, ANP66456.1, ANP64794.1, ANP65049.1, sirA, ANP65674.1, ANP65758.1, ANP66813.1, ANP66965.1, ANP67003.1, ANP67031.1, ANP67197.1, ANP67432.1, ANP67912.1 -> Phosphoprotein phosphatase activity, and Transcriptional regulatory protein WalR-like
arcB, ANP64244.1, ANP66450.1, ANP64794.1, ANP65049.1, ANP65674.1, ANP66813.1, ANP66965.1, ANP67031.1, ANP67197.1, ANP67432.1, ANP67912.1 -> Phosphoprotein phosphatase activity, and Cyclic nucleotide-monophosphate binding domain
arcB, ANP64244.1, ANP65674.1, ANP67031.1, ANP67197.1, ANP67432.1 -> Mixed, incl. Protein autophosphorylation, and PAS fold-4
ANP63604.1, ANP63605.1, phoB_1, phoR, rssB, phoP_1, cpxA, ompR, envZ, yycF_3, ANP66535.1, rstB_2, rstA_2, ANP66803.1, ANP66804.1, ANP67616.1, ANP68099.1 -> Two-component regulatory system, and PPM-type phosphatase-like domain superfamily
rssB, phoP_1, cpxA, yycF_3, ANP66535.1, rstB_2, rstA_2, ANP66803.1, ANP66804.1, ANP67616.1, ANP68099.1 -> Two-component regulatory system
rstB_2, rstA_2, ANP66803.1, ANP66804.1, ANP67616.1, ANP68099.1 -> Two-component regulatory system
rssB, phoP_1, cpxA, yycF_3, ANP66535.1 -> Two-component regulatory system
ANP64731.1, ANP65240.1, luxO_3, ANP67028.1, cqsA -> 8-amino-7-oxononanoate synthase activity, and Sigma-54 interaction domain, conserved site
ANP64110.1, ANP64111.1, ANP66565.1, ANP66566.1, ANP67885.1, ANP67886.1 -> Signal transduction histidine kinase, DctB (C4-dicarboxylate transport system regulator), and DNA binding HTH domain, Fis-type
ANP63599.1, ANP63718.1, ANP63920.1, ANP64145.1, ANP66451.1, ANP64584.1, ANP64636.1, ANP64682.1, ANP64683.1, ANP64690.1, rpfG_3, ANP64712.1, ANP64743.1, ANP64840.1, ANP65054.1, ANP65135.1, ANP65220.1, ANP65481.1, ANP65545.1, ANP65610.1, rpfG_4, ANP66515.1, ANP65914.1, ANP66117.1, ANP66295.1, ANP66314.1, ANP66583.1, ANP66585.1, ANP66977.1, ANP67032.1, ANP67034.1, ANP67100.1, ANP67118.1, ANP67145.1, ANP67154.1, ANP67196.1, ANP68082.1, ANP67249.1, ANP67395.1, ANP67438.1, ANP67469.1, ANP67501.1, ANP67635.1, ANP67953.1 -> GGDEF domain, and HD-GYP domain
ANP63599.1, ANP63718.1, ANP63920.1, ANP64145.1, ANP64584.1, ANP64636.1, ANP64682.1, ANP64683.1, ANP64690.1, rpfG_3, ANP64712.1, ANP64743.1, ANP64840.1, ANP65054.1, ANP65135.1, ANP65220.1, ANP65545.1, ANP65610.1, ANP66515.1, ANP65914.1, ANP66117.1, ANP66295.1, ANP66314.1, ANP66583.1, ANP66977.1, ANP67032.1, ANP67034.1, ANP67100.1, ANP67118.1, ANP67145.1, ANP67154.1, ANP68082.1, ANP67249.1, ANP67395.1, ANP67438.1, ANP67501.1, ANP67635.1, ANP67953.1 -> GGDEF domain, and Putative diguanylate phosphodiesterase
ANP63599.1, ANP63718.1, ANP63920.1, ANP64145.1, ANP64584.1, ANP64636.1, ANP64682.1, ANP64683.1, ANP64690.1, rpfG_3, ANP64712.1, ANP64743.1, ANP65054.1, ANP65135.1, ANP65545.1, ANP65610.1, ANP65914.1, ANP66117.1, ANP66295.1, ANP66314.1, ANP66583.1, ANP67032.1, ANP67100.1, ANP67118.1, ANP67145.1, ANP67154.1, ANP68082.1, ANP67249.1, ANP67395.1, ANP67438.1, ANP67501.1, ANP67635.1, ANP67953.1 -> GGDEF domain, and Putative diguanylate phosphodiesterase
ANP63599.1, ANP63718.1, ANP64145.1, ANP64682.1, ANP64690.1, ANP64712.1, ANP65054.1, ANP65135.1, ANP65545.1, ANP65610.1, ANP65914.1, ANP66117.1, ANP66295.1, ANP66314.1, ANP67032.1, ANP67100.1, ANP67118.1, ANP67145.1, ANP67154.1, ANP68082.1, ANP67249.1, ANP67395.1, ANP67438.1, ANP67501.1, ANP67635.1, ANP67953.1 -> Putative diguanylate phosphodiesterase, and Diguanylate cyclase
ANP63599.1, ANP63718.1, ANP64682.1, ANP64690.1, ANP64712.1, ANP65054.1, ANP65135.1, ANP65545.1, ANP65610.1, ANP65914.1, ANP66117.1, ANP66295.1, ANP66314.1, ANP67032.1, ANP67100.1, ANP67145.1, ANP67154.1, ANP68082.1, ANP67249.1, ANP67501.1, ANP67635.1 -> Putative diguanylate phosphodiesterase, and Single-species submerged biofilm formation
ANP63599.1, ANP63718.1, ANP64682.1, ANP64690.1, ANP65914.1, ANP66117.1, ANP66295.1, ANP66314.1, ANP67032.1, ANP67145.1, ANP68082.1, ANP67249.1, ANP67501.1 -> PAS-associated, C-terminal, and Diguanylate cyclase, GGDEF domain
ANP63599.1, ANP63718.1, ANP64682.1, ANP64690.1, ANP66117.1, ANP66314.1, ANP67501.1 -> Mixed, incl. PAS-associated, C-terminal, and HDIG domain
ANP64011.1, ANP64012.1, hflB, rrmJ, hflC, hflK_3, hflX, miaA, ANP66040.1, ANP66962.1, ANP66963.1 -> Band 7 domain, and NfeD-like, C-terminal domain
hflB, rrmJ, hflC, hflK_3, hflX, miaA -> Mixed, incl. Prohibitin homologues, and FtsJ-like methyltransferase
nreC, ANP65069.1, csgD_1, csgD_2, ANP68062.1, ANP68063.1, ANP67033.1, bvgA_3, uhpT, ANP67223.1, ANP67224.1, ANP67225.1, ANP67625.1, csgD_3 -> Helix_turn_helix, Lux Regulon, and Histidine kinase
nreC, ANP65069.1, csgD_1, ANP67033.1, bvgA_3, ANP67625.1, csgD_3 -> Helix_turn_helix, Lux Regulon
ANP64061.1, ANP65140.1, ANP65141.1, ANP66477.1, cusR, ANP65143.1, ANP66478.1, ANP67130.1, ANP67312.1, ANP67313.1, ANP67314.1, ANP67315.1, ANP67316.1, ANP67738.1, ANP67739.1, ANP67740.1, ANP67741.1, ANP67742.1, ANP67933.1 -> Mixed, incl. OmpR/PhoB-type DNA-binding domain, and Lipid A metabolic process
ANP67312.1, ANP67313.1, ANP67314.1, ANP67315.1, ANP67316.1, ANP67738.1, ANP67739.1, ANP67740.1, ANP67741.1, ANP67742.1 -> Mixed, incl. Negative regulation of ATP-dependent activity, and Protein of unknown function DUF2799
ANP67312.1, ANP67313.1, ANP67314.1, ANP67315.1, ANP67316.1 -> Mixed, incl. Negative regulation of ATP-dependent activity, and OmpR/PhoB-type DNA-binding domain
ANP67738.1, ANP67739.1, ANP67740.1, ANP67741.1, ANP67742.1 -> Mixed, incl. Protein of unknown function DUF2799, and Periplasmic sensor-like domain superfamily
ANP65140.1, ANP65141.1, ANP66477.1, cusR, ANP65143.1 -> Mixed, incl. Protein glycosylation, and Glycosyltransferase 2-like
ANP64011.1, ANP64012.1, ANP66040.1, ANP66962.1, ANP66963.1 -> Band 7 domain, and NfeD-like, C-terminal domain
phoQ, mprA_2, ANP64440.1, ANP67019.1, ANP67020.1, ANP67022.1 -> Mixed, incl. Cellulose binding, and OmpA-like transmembrane domain
ANP66465.1, ANP64745.1, ANP66466.1, ANP64746.1, ANP64747.1 -> Mixed, incl. NlpC/P60 family, and Chemotaxis methyl-accepting receptor
ANP63615.1, ANP64482.1, ANP64484.1, ANP64485.1, ANP64486.1, ANP64488.1 -> Mixed, incl. Protein of unknown function (DUF541), and CheC-like superfamily
ANP64130.1, ANP64132.1, ANP64133.1, tesB, ANP65122.1, ANP65123.1, ANP65124.1, ANP65125.1, ANP65126.1, ANP65127.1, ANP65128.1, ANP65129.1, ANP65130.1 -> Mixed, incl. Biosynthesis of unsaturated fatty acids, and Quorum sensing
ANP65122.1, ANP65123.1, ANP65124.1, ANP65125.1, ANP65126.1 -> Mixed, incl. Quorum sensing, and Sodium:dicarboxylate symporter
ANP64769.1, ANP64770.1, ANP64884.1, ANP64885.1, ANP64886.1, vcrH, ANP64888.1, ANP64889.1, ANP64890.1, ANP64891.1, vscY, vscX, sycN, tyeA, ANP64896.1, fliI, ANP64898.1, vscP, ANP64900.1, ssaR, vscS, ANP64903.1, ANP64904.1, ANP64907.1, ANP64908.1, ANP64909.1, ANP64910.1, ANP64911.1, vscL, vscK, vscJ, vscI, vscH, vscG, vscF, ANP64919.1, ANP64920.1, ANP64921.1, ANP64922.1, ANP64923.1, vscW, vxsC, ANP64927.1, ANP66145.1, ANP66146.1, ANP66147.1, ANP66148.1 -> Mixed, incl. Protein secretion by the type III secretion system, and Tir chaperone protein (CesT) family
ANP64884.1, ANP64885.1, ANP64886.1, vcrH, ANP64888.1, ANP64889.1, ANP64890.1, ANP64891.1, vscY, vscX, sycN, tyeA, ANP64896.1, fliI, ANP64898.1, vscP, ANP64900.1, ssaR, vscS, ANP64903.1, ANP64904.1, ANP64907.1, ANP64908.1, ANP64909.1, ANP64910.1, ANP64911.1, vscL, vscK, vscJ, vscI, vscH, vscG, vscF, ANP64919.1, ANP64920.1, ANP64921.1, ANP64922.1, ANP64923.1, vscW, vxsC, ANP64927.1 -> Mixed, incl. Protein secretion by the type III secretion system, and Tir chaperone protein (CesT) family
